Organism: Mus musculus
Source: Rat Genome Database disease ontology annotations
Evidence codes: ISO sequence orthology

Genes annotated directly (1):
- Krt10 (keratin 10): ISO from OMIM; ISO from ClinVar PMID:25741868

Disease: Ichthyosis Hystrix Gravior
Identifier: DOID:9000839
Synonyms: IHL; Lambert type ichthyosis; Lambert type ichthyosis hystrix; Lambert type of ichthyosis hystrix; Porcupine man
Parent terms: is a papilloma; is a Ichthyosis Hystrix
